Arginine and proline metabolism in Psychroflexus torquis ATCC 700755
Subsystem of EMBL GEMs Psychroflexus torquis ATCC 700755, a genome-scale metabolic model of Psychroflexus torquis ATCC 700755. It holds 32 reactions and 29 genes.
The model file names no subsystems; reactions are grouped by the subsystem or pathway that their identifiers have in BiGG, VMH, KEGG or MetaCyc, so a group may be only a fragment of its pathway.

1. Acetylornithine deacetylase, EC 3.5.1.16
   N2-Acetyl-L-ornithine + H2O => Acetate + Ornithine  (cytosol)
   Genes: WP_015022749.1

2. Ornithine carbamoyltransferase, EC 2.1.3.3
   Carbamoyl phosphate + Ornithine <=> L-Citrulline + H+ + Phosphate  (cytosol)
   Genes: WP_041758089.1

3. Argininosuccinate synthase, EC 6.3.4.5
   L-Aspartate + ATP + L-Citrulline => AMP + N(omega)-(L-Arginino)succinate + H+ + Diphosphate  (cytosol)
   Genes: WP_015022755.1

4. Argininosuccinate lyase, EC 4.3.2.1
   N(omega)-(L-Arginino)succinate <=> L-Arginine + Fumarate  (cytosol)
   Genes: WP_015022748.1

5. Arginine decarboxylase, EC 4.1.1.19
   L-Arginine + H+ => Agmatine + CO2  (cytosol)
   Genes: WP_015024657.1

6. Agmatinase, EC 3.5.3.11
   Agmatine + H2O => Putrescine + Urea  (cytosol)
   Genes: WP_015024658.1

7. Putrescine Transaminase, EC 2.6.1.82
   2-Oxoglutarate + Putrescine => 4-Aminobutanal + L-Glutamate  (cytosol)
   Genes: WP_015023154.1

8. Aminobutyraldehyde dehydrogenase, EC 1.2.1.3
   4-Aminobutanal + H2O + NAD+ => 4-Aminobutanoate + 2 H+ + NADH  (cytosol)
   Genes: WP_015025123.1 or WP_015025720.1

9. 4-aminobutyrate transaminase, EC 2.6.1.19
   4-Aminobutanoate + 2-Oxoglutarate => L-Glutamate + Succinic semialdehyde  (cytosol)

10. N-acetylglutamate synthase, EC 2.3.1.1
   Acetyl-CoA + L-Glutamate => N-Acetyl-L-glutamate + CoA + H+  (cytosol)

11. Acetylglutamate kinase, EC 2.7.2.8
   N-Acetyl-L-glutamate + ATP => N-Acetyl-L-glutamyl 5-phosphate + ADP  (cytosol)
   Genes: WP_015022750.1

12. N-acetyl-g-glutamyl-phosphate reductase, EC 1.2.1.38
   N-Acetyl-L-glutamate 5-semialdehyde + NADP+ + Phosphate <=> N-Acetyl-L-glutamyl 5-phosphate + H+ + NADPH  (cytosol)
   Genes: WP_015022754.1

13. Acetylornithine transaminase, EC 2.6.1.11
   N2-Acetyl-L-ornithine + 2-Oxoglutarate <=> N-Acetyl-L-glutamate 5-semialdehyde + L-Glutamate  (cytosol)
   Genes: WP_015022752.1 or WP_015023154.1

14. N-acetylornithine deacetylase
   N-Acetyl-L-glutamate 5-semialdehyde + H2O => Acetate + L-Glutamate 5-semialdehyde  (cytosol)
   Genes: WP_015022749.1

15. L-glutamate 5-semialdehyde dehydratase (spontaneous)
   L-Glutamate 5-semialdehyde => 1-Pyrroline-5-carboxylate + H+ + H2O  (cytosol)
   Genes: none (spontaneous)

16. 1-pyrroline-5-carboxylate dehydrogenase, EC 1.5.1.12
   1-Pyrroline-5-carboxylate + 2 H2O + NAD+ => L-Glutamate + H+ + NADH  (cytosol)
   Genes: WP_015023093.1 or WP_015025001.1 or WP_015025140.1

17. Glutamate 5-kinase, EC 2.7.2.11
   ATP + L-Glutamate => ADP + L-Glutamate 5-phosphate  (cytosol)
   Genes: WP_083858459.1

18. Glutamate-5-semialdehyde dehydrogenase, EC 1.2.1.41
   L-Glutamate 5-phosphate + H+ + NADPH => L-Glutamate 5-semialdehyde + NADP+ + Phosphate  (cytosol)
   Genes: WP_015022822.1

19. Pyrroline-5-carboxylate reductase, EC 1.5.1.2
   1-Pyrroline-5-carboxylate + 2 H+ + NADPH => NADP+ + L-Proline  (cytosol)
   Genes: WP_015022753.1 or WP_015022820.1

20. Proline dehydrogenase, EC 1.5.99.8
   FAD + L-Proline => 1-Pyrroline-5-carboxylate + FADH2 + H+  (cytosol)
   Genes: WP_015025140.1

21. Succinate-semialdehyde dehydrogenase (NAD), EC 1.2.1.24
   H2O + NAD+ + Succinic semialdehyde => 2 H+ + NADH + Succinate  (cytosol)
   Genes: WP_015025123.1 or WP_015025591.1

22. Succinate-semialdehyde dehydrogenase (NADP), EC 1.2.1.79
   H2O + NADP+ + Succinic semialdehyde => 2 H+ + NADPH + Succinate  (cytosol)
   Genes: WP_015025123.1 or WP_015025140.1 or WP_015025591.1

23. Spermidine synthase, EC 2.5.1.16
   S-Adenosylmethioninamine + Putrescine => 5-Methylthioadenosine + H+ + Spermidine  (cytosol)
   Genes: WP_015022898.1

24. 5  methylthioadenosine phosphorylase, EC 2.4.2.28
   5-Methylthioadenosine + Phosphate => Adenine + 5-Methylthio-5-deoxy-D-ribose 1-phosphate  (cytosol)
   Genes: WP_015023133.1

25. 5-methylthioribose-1-phosphate isomerase, EC 5.3.1.23
   5-Methylthio-5-deoxy-D-ribose 1-phosphate <=> 5-Methylthio-5-deoxy-D-ribulose 1-phosphate  (cytosol)

26. 5-Methylthio-5-deoxy-D-ribulose 1-phosphate dehydratase, EC 4.2.1.109
   5-Methylthio-5-deoxy-D-ribulose 1-phosphate => H2O + 2,3-diketo-5-methylthio-1-phosphopentane  (cytosol)

27. 2,3-diketo-5-methylthio-1-phosphopentane degradation reaction
   H2O + O2 + 2,3-diketo-5-methylthio-1-phosphopentane => Formate + 2 H+ + Phosphate + 2-keto-4-methylthiobutyrate  (cytosol)

28. Ornithine transaminase, EC 2.6.1.13
   2-Oxoglutarate + Ornithine => L-Glutamate + L-Glutamate 5-semialdehyde  (cytosol)
   Genes: WP_015022752.1 or WP_015023154.1 or WP_015025467.1

29. Adenosylmethionine decarboxylase, EC 4.1.1.50
   S-Adenosyl-L-methionine + H+ => S-Adenosylmethioninamine + CO2  (cytosol)
   Genes: WP_041758098.1

30. Aminopeptidase (pro-gly)
   H2O + L-Prolinylglycine => Glycine + L-Proline  (cytosol)
   Genes: WP_015022927.1 or WP_015023233.1

31. Carbamoyl-phosphate synthase (glutamine-hydrolysing), EC 6.3.5.5
   2 ATP + L-Glutamine + H2O + Bicarbonate => 2 ADP + Carbamoyl phosphate + L-Glutamate + 2 H+ + Phosphate  (cytosol)
   Genes: WP_015025997.1 or (WP_015023573.1 and WP_015025997.1)

32. 5-methylthioribose kinase, EC 2.7.1.100
   5-Methylthio-D-ribose + ATP => ADP + H+ + 5-Methylthio-5-deoxy-D-ribose 1-phosphate  (cytosol)
   Genes: WP_015024521.1